Glycolysis in Klenkia soli

Class: Carbohydrate degradation. Proteins placed by automatic annotation (unreviewed entries).

Sub-pathway: D-glyceraldehyde 3-phosphate and glycerone phosphate from D-glucose
Step 2 of 4: glucose-6-phosphate isomerase (EC 5.3.1.9). Genes: pgi (SAMN05660199_03761, A0A1H0S5N9)
  alpha-D-glucose 6-phosphate = beta-D-fructose 6-phosphate [RHEA:11816]
Step 3 of 4: 6-phosphofructokinase (EC 2.7.1.11). Genes: pfkA (SAMN05660199_04555, A0A1H0UMF8)
  beta-D-fructose 6-phosphate + ATP = beta-D-fructose 1,6-bisphosphate + ADP + H(+) [RHEA:16109]
Step 4 of 4: fructose-bisphosphate aldolase (EC 4.1.2.13). Genes: SAMN05660199_04618 (A0A1H0US14)
  beta-D-fructose 1,6-bisphosphate = D-glyceraldehyde 3-phosphate + dihydroxyacetone phosphate [RHEA:14729]

Sub-pathway: D-glyceraldehyde 3-phosphate from glycerone phosphate
Step 1 of 1: triose-phosphate isomerase (EC 5.3.1.1). Genes: tpiA (SAMN05660199_03750, A0A1H0S645)
  D-glyceraldehyde 3-phosphate = dihydroxyacetone phosphate [RHEA:18585]

Sub-pathway: pyruvate from D-glyceraldehyde 3-phosphate
Step 2 of 5: phosphoglycerate kinase (EC 2.7.2.3). Genes: pgk (SAMN05660199_03751, A0A1H0S4W3)
  (2R)-3-phosphoglycerate + ATP = (2R)-3-phospho-glyceroyl phosphate + ADP [RHEA:14801]
Step 3 of 5: phosphoglycerate mutase (2,3-diphosphoglycerate-dependent) (EC 5.4.2.11); phosphoglycerate mutase (2,3-diphosphoglycerate-independent) (EC 5.4.2.12). Genes: gpmA (SAMN05660199_04483, A0A1H0UE26)
  (2R)-2-phosphoglycerate = (2R)-3-phosphoglycerate [RHEA:15901]
Step 4 of 5: phosphopyruvate hydratase (EC 4.2.1.11). Genes: eno (SAMN05660199_01839, A0A1H0J1H5)
  (2R)-2-phosphoglycerate = phosphoenolpyruvate + H2O [RHEA:10164]
Step 5 of 5: pyruvate kinase (EC 2.7.1.40). Genes: SAMN05660199_02483 (A0A1H0M0L7)
  pyruvate + ATP = phosphoenolpyruvate + ADP + H(+) [RHEA:18157]
